mixed acid fermentation

Organism: Escherichia coli Nissle 1917
Source: ECOL316435-WGSCyc 22.0 (computationally predicted pathway/genome database)

Steps:
1. H+ + phosphoenolpyruvate + ADP <=> pyruvate + ATP (EC 2.7.1.40; PEPDEPHOS-RXN)
   enzyme: Pyruvate kinase, encoded by GNBM-894, GNBM-709
2. pyruvate + coenzyme A => formate + acetyl-CoA (EC 2.3.1.54; PYRUVFORMLY-RXN)
   enzyme: Pyruvate formate-lyase, encoded by GNBM-551, GNBM-1904, GNBM-4101, GNBM-1984
   enzyme: 2-ketobutyrate formate-lyase, encoded by GNBM-1324
3. phosphoenolpyruvate + bicarbonate => phosphate + oxaloacetate (EC 4.1.1.31; PEPCARBOX-RXN)
   enzyme: Phosphoenolpyruvate carboxylase, encoded by GNBM-4096
4. oxaloacetate + acetyl-CoA + H2O => H+ + citrate + coenzyme A (EC 2.3.3.1; CITSYN-RXN)
   enzyme: Citrate synthase (si), encoded by GNBM-1797
   follows step 2
5. citrate => cis-aconitate + H2O (EC 4.2.1.3; ACONITATEDEHYDR-RXN)
   enzyme: aconitate hydratase, encoded by GNBM-2557
   enzyme: Aconitate hydratase 2, encoded by GNBM-3740
6. cis-aconitate + H2O => D-threo-isocitrate (EC 4.2.1.3; ACONITATEHYDR-RXN)
   enzyme: Aconitate hydratase 2, encoded by GNBM-3740
   enzyme: aconitate hydratase, encoded by GNBM-2557
7. D-threo-isocitrate + NADP+ => 2-oxoglutarate + CO2 + NADPH (EC 1.1.1.42; ISOCITDEH-RXN)
   enzyme: Isocitrate dehydrogenase [NADP], encoded by GNBM-2422, GNBM-3862
8. H+ + oxaloacetate + NADH <=> (S)-malate + NAD+ (EC 1.1.1.37; MALATE-DEH-RXN)
   enzyme: Malate dehydrogenase, encoded by GNBM-3794, GNBM-1434, GNBM-1882, GNBM-1213
   follows step 3
9. (S)-malate <=> fumarate + H2O (EC 4.2.1.2; FUMHYDR-RXN)
   enzyme: Fumarate hydratase class II, encoded by GNBM-641
   enzyme: Fumarate hydratase class I, anaerobic, encoded by GNBM-2692
   enzyme: Fumarate hydratase class I, aerobic, encoded by GNBM-642
10. a menaquinol + fumarate [in] => a menaquinone + succinate [in] (EC 1.3.5.4; R601-RXN)
   enzyme: Fumarate reductase subunit D, encoded by GNBM-2726
   enzyme: Fumarate reductase subunit C, encoded by GNBM-2727
11. acetyl-CoA + NADH + H+ <=> acetaldehyde + coenzyme A + NAD+ (EC 1.2.1.10; ACETALD-DEHYDROG-RXN)
   enzyme: Alcohol dehydrogenase, encoded by GNBM-2521
   follows step 2
12. acetaldehyde + NADH + H+ <=> ethanol + NAD+ (EC 1.1.1.1; ALCOHOL-DEHYDROG-RXN)
   enzyme: Alcohol dehydrogenase, encoded by GNBM-2183, GNBM-1762, GNBM-4474, GNBM-2521, GNBM-1450, GNBM-4425, GNBM-2843, GNBM-3528
13. phosphate + acetyl-CoA => acetylphosphate + coenzyme A (EC 2.3.1.8; PHOSACETYLTRANS-RXN)
   enzyme: Phosphate acetyltransferase, encoded by GNBM-295, GNBM-436
   follows step 2
14. ADP + acetylphosphate => ATP + acetate (EC 2.7.2.1; ACETATEKIN-RXN)
   enzyme: Acetate kinase, encoded by GNBM-1325, GNBM-294
15. H+ + formate => CO2 + H2 (FHLMULTI-RXN)
   enzyme: Formate hydrogenlyase subunit 3, encoded by GNBM-4009
   enzyme: Formate hydrogenlyase subunit 7, encoded by GNBM-4005
   enzyme: Formate hydrogenlyase subunit 4, encoded by GNBM-4008
   enzyme: Formate hydrogenlyase subunit 2, encoded by GNBM-4010
   enzyme: Formate hydrogenlyase subunit 5, encoded by GNBM-4007
   follows step 2
16. pyruvate + NADH + H+ => (R)-lactate + NAD+ (EC 1.1.1.28; DLACTDEHYDROGNAD-RXN)
   enzyme: D-lactate dehydrogenase, encoded by GNBM-2633
   follows step 1

Genes (40): GNBM-894, GNBM-709, GNBM-551, GNBM-1324, GNBM-1904, GNBM-4101, GNBM-1984, GNBM-4096, GNBM-1797, GNBM-2557, GNBM-3740, GNBM-2422, GNBM-3862, GNBM-3794, GNBM-1434, GNBM-1882, GNBM-1213, GNBM-641, GNBM-2692, GNBM-642, GNBM-2726, GNBM-2727, GNBM-2521, GNBM-2183, GNBM-1762, GNBM-4474, GNBM-1450, GNBM-4425, GNBM-2843, GNBM-3528, GNBM-295, GNBM-436, GNBM-1325, GNBM-294, GNBM-4009, GNBM-4005, GNBM-4008, GNBM-4010, GNBM-4007, GNBM-2633

Identifier: FERMENTATION-PWY
Synonyms: fermentation
Pathway class: Fermentation to Short-Chain Fatty Acids; Pyruvate Fermentation to Ehanol
Evidence: computational
